# Valine, leucine and isoleucine biosynthesis - Cephus cinctus (wheat stem sawfly)
KEGG pathway ccin00290
Organism: Cephus cinctus (wheat stem sawfly) (Eukaryotes > Animals > Insects > Hymenoptera)
Projected from a reference pathway through KEGG orthologs, so not all of it need apply to this organism.
Class: Metabolism > Amino acid metabolism

[Reactions]
* 3-Methyl-2-oxobutanoic acid => L-Valine. L-Valine + 2-Oxoglutarate <=> 3-Methyl-2-oxobutanoic acid + L-Glutamate (R01214, EC 2.6.1.42). Catalysed by branched-chain amino acid aminotransferase: Bcat (107270255).
* (S)-3-Methyl-2-oxopentanoic acid => L-Isoleucine. L-Isoleucine + 2-Oxoglutarate <=> (S)-3-Methyl-2-oxopentanoic acid + L-Glutamate (R02199, EC 2.6.1.42). Catalysed by branched-chain amino acid aminotransferase: Bcat.
* L-Threonine => 2-Oxobutanoate. L-Threonine <=> 2-Oxobutanoate + Ammonia (R00996, EC 4.3.1.19). Catalysed by threonine dehydratase: Srr (107265898).
* L-Leucine <=> 4-Methyl-2-oxopentanoate. L-Leucine + 2-Oxoglutarate <=> 4-Methyl-2-oxopentanoate + L-Glutamate (R01090, EC 2.6.1.42). Catalysed by branched-chain amino acid aminotransferase: Bcat.
